One subsystem of EMBL GEMs Mycobacterium chelonae CCUG 47445, a genome-scale metabolic model of Mycobacterium chelonae CCUG 47445: 3 reactions and 2 genes.
The model file names no subsystems; reactions are grouped by the subsystem or pathway that their identifiers have in BiGG, VMH, KEGG or MetaCyc, so a group may be only a fragment of its pathway.

reaction | equation | compartment | EC | gene rule | PMID
FMN reductase  NADPH dependent | FMN + H+ + NADPH => NADP+ + Flavin mononucleotide reduced | cytosol | - | - | -
Menauinol oxidase  72 protons | 4 H+ [cytosol] + 0.5 O2 [cytosol] + Menaquinol 7 [cytosol] => H2O [cytosol] + 4 H+ [extracellular space] + Menaquinone 7 [cytosol] | several | - | - | -
NADH dehydrogenase  Menaquinone 7  no proton | H+ + NADH + Menaquinone 7 => NAD+ + Menaquinol 7 | cytosol | - | BB28_RS05400 [WP_046252753_1] or WP_046255767.1 | -

Genes: BB28_RS05400, WP_046255767.1

Subsystem: Membrane bioenergetics